Organism: Daucus carota
Source: MapMan bin assignment (PLAZA 5.0)

Genes assigned to this bin (2):
- DCAR_030830
- DCAR_027537

MapMan bin: Photosynthesis > photorespiration > phosphoglycolate phosphatase
Identifier: 1.3.1
Parent bin: Photosynthesis > photorespiration
